Exopolysaccharide biosynthesis - Gluconobacter thailandicus
KEGG pathway gti00543
Organism: Gluconobacter thailandicus (Prokaryotes > Bacteria > Alphaproteobacteria > Gluconobacter)
The steps and any description are KEGG's general ones. This genome's genes are matched to them by orthology.
Class: Metabolism > Glycan biosynthesis and metabolism

[Genes]
  cysE (FXF46_04065): serine O-acetyltransferase [K00640; EC 2.3.1.30]
